Organism: Bos taurus

Receptors in cell-cell communication lists:
[this ligand]: listed by ConnectomeDB2025; inferred from the human pair; PMID 25171406

Ligand: LOC104968820